Glycine, serine and threonine metabolism - Argopecten irradians (bay scallop)
KEGG pathway airr00260
Organism: Argopecten irradians (bay scallop) (Eukaryotes > Animals > other Protostomes > Mollusks)
Genes are placed on KEGG's reference pathway by orthology. The organism may not use every step.
Class: Metabolism > Amino acid metabolism

## Serine biosynthesis, glycerate-3P => serine (module M00020, complete in this genome)
Step 1: 3-Phospho-D-glycerate <=> 3-Phosphonooxypyruvate. 3-Phospho-D-glycerate + NAD+ <=> 3-Phosphonooxypyruvate + NADH + H+ (R01513, EC 1.1.1.95). Catalysed by D-3-phosphoglycerate dehydrogenase / 2-oxoglutarate reductase: 138314972.
Step 2: 3-Phosphonooxypyruvate <=> O-Phospho-L-serine. O-Phospho-L-serine + 2-Oxoglutarate <=> 3-Phosphonooxypyruvate + L-Glutamate (R04173, EC 2.6.1.52). Catalysed by phosphoserine aminotransferase: 138306766.
Step 3: O-Phospho-L-serine => L-Serine. O-Phospho-L-serine + H2O <=> L-Serine + Orthophosphate (R00582, EC 3.1.3.3). Catalysed by phosphoserine phosphatase: 138335937.

## Betaine biosynthesis, choline => betaine (module M00555, complete in this genome)
Step 1: Choline => Betaine aldehyde. Choline + Acceptor <=> Betaine aldehyde + Reduced acceptor (R01025, EC 1.1.99.1). Catalysed by choline dehydrogenase: 138315160, 138315162, 138315164, 138315165.
Step 2: Betaine aldehyde => Betaine. Betaine aldehyde + NAD+ + H2O <=> Betaine + NADH + 2 H+ (R02565, EC 1.2.1.8). Catalysed by aldehyde dehydrogenase family 7 member A1: 138333733. Alternatively: Betaine aldehyde + NADP+ + H2O <=> Betaine + NADPH + 2 H+ (R02566, EC 1.2.1.8). Catalysed by aldehyde dehydrogenase family 7 member A1: 138333733.

## Glycine cleavage system (module M00621, complete in this genome)
Step 1: Glycine + Lipoylprotein <=> [Protein]-S8-aminomethyldihydrolipoyllysine + CO2 (R03425, EC 1.4.4.2). Catalysed by glycine cleavage system P protein (glycine dehydrogenase): 138326461.
Step 2: [Protein]-S8-aminomethyldihydrolipoyllysine + Tetrahydrofolate <=> Dihydrolipoylprotein + 5,10-Methylenetetrahydrofolate + Ammonia (R04125, EC 2.1.2.10). Catalysed by glycine cleavage system T protein (aminomethyltransferase): 138336889.
Step 3: Dihydrolipoylprotein => Lipoylprotein. Dihydrolipoylprotein + NAD+ <=> Lipoylprotein + NADH + H+ (R03815, EC 1.8.1.4). Catalysed by dihydrolipoyl dehydrogenase: 138336859.
Step 4: From the substrate of step 2: Glycine + Tetrahydrofolate => Ammonia + 5,10-Methylenetetrahydrofolate. Glycine + Tetrahydrofolate + NAD+ <=> 5,10-Methylenetetrahydrofolate + Ammonia + CO2 + NADH + H+ (R01221, EC 1.4.1.27). Catalysed by glycine cleavage system P protein (glycine dehydrogenase): 138326461; dihydrolipoyl dehydrogenase: 138336859; glycine cleavage system T protein (aminomethyltransferase): 138336889; glycine cleavage system H protein: 138315826.

## Cysteine biosynthesis, homocysteine + serine => cysteine (module M00338, complete in this genome)
Step 1: L-Serine + L-Homocysteine => L-Cystathionine. L-Serine + L-Homocysteine <=> L-Cystathionine + H2O (R01290, EC 4.2.1.22). Catalysed by cystathionine beta-synthase: 138317533, 138317534.
Step 2: L-Cystathionine <=> L-Cysteine. L-Cystathionine + H2O <=> L-Cysteine + Ammonia + 2-Oxobutanoate (R01001, EC 4.4.1.1). Catalysed by cystathionine gamma-lyase: 138325810.

## Betaine degradation, bacteria, betaine => pyruvate (module M00975, partly present)
Step 1: Betaine => N,N-Dimethylglycine. Reaction R13016. No gene is listed for this step.
Step 2: N,N-Dimethylglycine => Sarcosine. Reaction R01564 or R01565 or R13028. No gene is listed for this step.
Step 3: Sarcosine => Glycine. Sarcosine + H2O + Oxygen <=> Glycine + Formaldehyde + Hydrogen peroxide (R00610, EC 1.5.3.1). Catalysed by sarcosine oxidase / L-pipecolate oxidase: 138330651, 138331509, 138331825, 138331826, 138331837.
Step 4: Glycine <=> L-Serine. 5,10-Methylenetetrahydrofolate + Glycine + H2O <=> Tetrahydrofolate + L-Serine (R00945, EC 2.1.2.1). Catalysed by glycine hydroxymethyltransferase: 138308039, 138320345, 138323523, 138324379.
Step 5: L-Serine => Pyruvate. L-Serine <=> Pyruvate + Ammonia (R00220, EC 4.3.1.17, 4.3.1.19). Catalysed by threonine dehydratase: 138326076; L-serine/L-threonine ammonia-lyase: 138331315, 138331317.

## Further reactions
* Betaine => N,N-Dimethylglycine. Betaine + L-Homocysteine <=> N,N-Dimethylglycine + L-Methionine (R02821, EC 2.1.1.5). Catalysed by betaine-homocysteine S-methyltransferase: 138305195, 138335688, 138335743, 138336061, 138336311, 138336814.
* L-Threonine <=> Glycine. L-Threonine <=> Glycine + Acetaldehyde (R00751, EC 4.1.2.48). Catalysed by threonine aldolase: 138323285.
* Glycine => Glyoxylate. Glycine + H2O + Oxygen <=> Glyoxylate + Ammonia + Hydrogen peroxide (R00366, EC 1.4.3.3). Catalysed by D-amino-acid oxidase: 138324789, 138324839.
* Glycine <=> L-2-Amino-3-oxobutanoic acid. Acetyl-CoA + Glycine <=> CoA + L-2-Amino-3-oxobutanoic acid (R00371, EC 2.3.1.29). Catalysed by glycine C-acetyltransferase: 138330286.
* Aminoacetone => Methylglyoxal. Aminoacetone + H2O + Oxygen <=> Methylglyoxal + Ammonia + Hydrogen peroxide (R02529, EC 1.4.3.21, 1.4.3.4). Catalysed by monoamine oxidase: 138306153, 138306305, 138306828, 138306933, 138307669, 138317918, 138322911, 138323038; primary-amine oxidase: 138324362.
* Glycine <=> Glyoxylate. Glycine + 2-Oxoglutarate <=> Glyoxylate + L-Glutamate (R00372, EC 2.6.1.44). Catalysed by alanine-glyoxylate transaminase / (R)-3-amino-2-methylpropionate-pyruvate transaminase: 138315359; alanine-glyoxylate transaminase / serine-glyoxylate transaminase / serine-pyruvate transaminase: 138320764.
* Glycine => 5-Aminolevulinate. Succinyl-CoA + Glycine <=> 5-Aminolevulinate + CoA + CO2 (R00830, EC 2.3.1.37). Catalysed by 5-aminolevulinate synthase: 138304825.
* Glycine <=> L-Allothreonine. L-Allothreonine <=> Glycine + Acetaldehyde (R06171, EC 4.1.2.48). Catalysed by threonine aldolase: 138323285.
* L-Threonine => 2-Oxobutanoate. L-Threonine <=> 2-Oxobutanoate + Ammonia (R00996, EC 4.3.1.19). Catalysed by threonine dehydratase: 138326076; L-serine/L-threonine ammonia-lyase: 138331315, 138331317.
* L-Threonine => L-2-Amino-3-oxobutanoic acid. L-Threonine + NAD+ <=> L-2-Amino-3-oxobutanoic acid + NADH + H+ (R01465, EC 1.1.1.103). Catalysed by threonine 3-dehydrogenase: 138325458.
* L-Serine <=> Hydroxypyruvate. L-Serine + Pyruvate <=> Hydroxypyruvate + L-Alanine (R00585, EC 2.6.1.51). Catalysed by alanine-glyoxylate transaminase / serine-glyoxylate transaminase / serine-pyruvate transaminase: 138320764.
* L-Serine <=> Glycine. L-Serine + Glyoxylate <=> Hydroxypyruvate + Glycine (R00588, EC 2.6.1.45). Catalysed by alanine-glyoxylate transaminase / serine-glyoxylate transaminase / serine-pyruvate transaminase: 138320764.
* L-Serine <=> D-Serine (R00589, EC 5.1.1.18). Catalysed by serine racemase: 138323632, 138331870.
* D-Serine <=> Pyruvate. D-Serine <=> Pyruvate + Ammonia (R00221, EC 4.3.1.18). Catalysed by D-serine ammonia-lyase: 138310131, 138310420, 138314112.
* L-Serine => L-Cysteine. L-Serine + Hydrogen sulfide <=> L-Cysteine + H2O (R00891, EC 4.2.1.22). Catalysed by cystathionine beta-synthase: 138317533, 138317534.
* D-Glycerate <=> Hydroxypyruvate. D-Glycerate + NAD+ <=> Hydroxypyruvate + NADH + H+ (R01388, EC 1.1.1.81). Catalysed by glyoxylate/hydroxypyruvate reductase: 138310285, 138314794, 138314802, 138327127, 138328030, 138328335.
* D-Glycerate <=> Hydroxypyruvate. D-Glycerate + NADP+ <=> Hydroxypyruvate + NADPH + H+ (R01392, EC 1.1.1.79, 1.1.1.81). Catalysed by glyoxylate/hydroxypyruvate reductase: 138310285, 138314794, 138314802, 138327127, 138328030, 138328335.
* D-Glycerate => 2-Phospho-D-glycerate. D-Glycerate + ATP <=> 2-Phospho-D-glycerate + ADP (R08572, EC 2.7.1.165). Catalysed by glycerate 2-kinase: 138336289.
* 2-Phospho-D-glycerate <=> 3-Phospho-D-glycerate (R01518, EC 5.4.2.11). Catalysed by 2,3-bisphosphoglycerate-dependent phosphoglycerate mutase: 138314792, 138335528.

## Modules complete in this genome
* Serine biosynthesis, glycerate-3P => serine (M00020)
* Cysteine biosynthesis, homocysteine + serine => cysteine (M00338)
* Betaine biosynthesis, choline => betaine (M00555)
* Glycine cleavage system (M00621)
